Organism: Pseudomonas mosselii. Proteins placed by automatic annotation (unreviewed entries).

Sub-pathway: phenylpyruvate from prephenate
Step 1 of 1: prephenate dehydratase (EC 4.2.1.51); chorismate mutase (EC 5.4.99.5). Genes: pheA (FEM01_11350, A0A5R8Z7S4)
  prephenate + H(+) = 3-phenylpyruvate + CO2 + H2O [RHEA:21648]
  chorismate = prephenate [RHEA:13897]

Pathway: L-phenylalanine biosynthesis (amino-acid biosynthesis) in Pseudomonas mosselii.
